A KEGG organism pathway
Organism: Ferroglobus placidus (Prokaryotes > Archaea > Methanobacteriota > Ferroglobus)
Derived from the reference map by orthology, which does not show that the pathway is active here.

Genes:
Ferp_2260: 5-formyltetrahydrofolate cyclo-ligase [K01934; EC 6.3.3.2]
Ferp_1734: Glycine hydroxymethyltransferase [K00600; EC 2.1.2.1]
Ferp_0656: thymidylate synthase [K00560; EC 2.1.1.45]

This pathway is Folate transport and metabolism - Ferroglobus placidus.
KEGG pathway fpl04981
Class: Organismal Systems > Digestive system
